Organism: Candidatus Pseudoramibacter fermentans. Proteins placed by automatic annotation (unreviewed entries).

Sub-pathway: 2-oxobutanoate from pyruvate
Step 1 of 3: (R)-citramalate synthase (EC 2.3.3.21). Genes: FRC53_04755 (A0A6L5GR55)
  pyruvate + acetyl-CoA + H2O = (3R)-citramalate + CoA + H(+) [RHEA:19045]

Sub-pathway: L-isoleucine from 2-oxobutanoate
Step 1 of 4: acetolactate synthase (EC 2.2.1.6). Genes: ilvB (FRC53_00160, A0A6L5GNS8), ilvN (FRC53_00155, A0A6L5GPC4), ilvB (FRC53_04780, A0A6L5GSC2)
  2 pyruvate + H(+) = (2S)-2-acetolactate + CO2 [RHEA:25249]
Step 2 of 4: ketol-acid reductoisomerase (NADP(+)) (EC 1.1.1.86); ketol-acid reductoisomerase [NAD(P)(+)] (EC 1.1.1.383). Genes: ilvC (FRC53_08085, A0A6L5GSV8)
  (2R)-2,3-dihydroxy-3-methylbutanoate + NADP(+) = (2S)-2-acetolactate + NADPH + H(+) [RHEA:22068]
  (2R,3R)-2,3-dihydroxy-3-methylpentanoate + NADP(+) = (S)-2-ethyl-2-hydroxy-3-oxobutanoate + NADPH + H(+) [RHEA:13493]
Step 3 of 4: dihydroxy-acid dehydratase (EC 4.2.1.9). Genes: ilvD (FRC53_04775, A0A6L5GR56)
  (2R,3R)-2,3-dihydroxy-3-methylpentanoate = (S)-3-methyl-2-oxopentanoate + H2O [RHEA:27694]
  (2R)-2,3-dihydroxy-3-methylbutanoate = 3-methyl-2-oxobutanoate + H2O [RHEA:24809]
Step 4 of 4: branched-chain-amino-acid transaminase (EC 2.6.1.42). Genes: FRC53_08955 (A0A6L5GTW8)
  L-valine + 2-oxoglutarate = 3-methyl-2-oxobutanoate + L-glutamate [RHEA:24813]
  L-leucine + 2-oxoglutarate = 4-methyl-2-oxopentanoate + L-glutamate [RHEA:18321]
  L-isoleucine + 2-oxoglutarate = (S)-3-methyl-2-oxopentanoate + L-glutamate [RHEA:24801]

Pathway: L-isoleucine biosynthesis (amino-acid biosynthesis) in Candidatus Pseudoramibacter fermentans.
